Organism: Brucella suis 1330. Proteins placed by automatic annotation (unreviewed entries).

Sub-pathway: GDP-L-fucose from GDP-alpha-D-mannose
Step 2 of 2: GDP-L-fucose synthase (EC 1.1.1.271). Genes: fcl (BS1330_II0415, A0A0H3GEW5)
  GDP-beta-L-fucose + NADP(+) = GDP-4-dehydro-alpha-D-rhamnose + NADPH + H(+) [RHEA:18885]

Pathway: GDP-L-fucose biosynthesis via de novo pathway (nucleotide-sugar biosynthesis) in Brucella suis 1330.
